Organism: Pseudonocardia autotrophica. Proteins placed by automatic annotation (unreviewed entries).

Member: phosphoenolpyruvate guanylyltransferase (EC 2.7.7.105). Genes: cofC (BG845_00573, A0A1Y2N996)
  phosphoenolpyruvate + GTP + H(+) = enolpyruvoyl-2-diphospho-5'-guanosine + diphosphate [RHEA:30519]

Pathway: coenzyme F420 biosynthesis (cofactor biosynthesis) in Pseudonocardia autotrophica.
